MapMan bin: Phytohormone action > signalling peptides > CRP (cysteine-rich-peptide) category > GASA/GAST-peptide activity
Species: Ceratophyllum demersum
Database: MapMan bin assignment (PLAZA 5.0)
Identifier: 11.10.2.1
Parent bin: Phytohormone action > signalling peptides > CRP (cysteine-rich-peptide) category
Child terms with annotated genes: Phytohormone action > signalling peptides > CRP (cysteine-rich-peptide) category > GASA/GAST-peptide activity > GASA-precursor polypeptide (9)

Phytohormone action > signalling peptides > CRP (cysteine-rich-peptide) category > GASA/GAST-peptide activity > GASA-precursor polypeptide (9):
CDE02G2169, CDE04G0485, CDE04G1054, CDE04G2159, CDE05G2805, CDE06G0615, CDE06G2458, CDE07G0783, CDE08G0169
